Pathway: Peptidoglycan biosynthesis - Pseudomonas viridiflava
KEGG pathway pvd00550
Organism: Pseudomonas viridiflava (Prokaryotes > Bacteria > other Gammaproteobacteria > Pseudomonas)
Genes are placed on KEGG's reference pathway by orthology. The organism may not use every step.
Only part of this genome's gene assignments is listed here.
Class: Metabolism > Glycan biosynthesis and metabolism

[Reactions]
  UDP-N-acetyl-alpha-D-glucosamine => UDP-N-acetyl-3-(1-carboxyvinyl)-D-glucosamine. Phosphoenolpyruvate + UDP-N-acetyl-alpha-D-glucosamine <=> UDP-N-acetyl-3-(1-carboxyvinyl)-D-glucosamine + Orthophosphate (R00660, EC 2.5.1.7). Catalysed by UDP-N-acetylglucosamine 1-carboxyvinyltransferase: murA (CFBP1590__1138).
  UDP-N-acetyl-3-(1-carboxyvinyl)-D-glucosamine => UDP-N-acetylmuramate. UDP-N-acetylmuramate + NAD+ <=> UDP-N-acetyl-3-(1-carboxyvinyl)-D-glucosamine + NADH + H+ (R03191, EC 1.3.1.98). Catalysed by UDP-N-acetylmuramate dehydrogenase: murB (CFBP1590__3822).
  UDP-N-acetylmuramate => UDP-N-acetylmuramoyl-L-alanine. ATP + UDP-N-acetylmuramate + L-Alanine <=> ADP + Orthophosphate + UDP-N-acetylmuramoyl-L-alanine (R03193, EC 6.3.2.8). Catalysed by UDP-N-acetylmuramate--alanine ligase: murC (CFBP1590__1174).
  UDP-N-acetylmuramoyl-L-alanine => UDP-N-acetylmuramoyl-L-alanyl-D-glutamate. ATP + UDP-N-acetylmuramoyl-L-alanine + D-Glutamate <=> ADP + Orthophosphate + UDP-N-acetylmuramoyl-L-alanyl-D-glutamate (R02783, EC 6.3.2.9). Catalysed by UDP-N-acetylmuramoylalanine--D-glutamate ligase: murD (CFBP1590__1171).
  UDP-N-acetylmuramoyl-L-alanyl-gamma-D-glutamyl-L-lysine + D-Alanyl-D-alanine => UDPMurNAc(oyl-L-Ala-D-gamma-Glu-L-Lys-D-Ala-D-Ala). ATP + UDP-N-acetylmuramoyl-L-alanyl-gamma-D-glutamyl-L-lysine + D-Alanyl-D-alanine <=> ADP + Orthophosphate + UDPMurNAc(oyl-L-Ala-D-gamma-Glu-L-Lys-D-Ala-D-Ala) (R04573, EC 6.3.2.10). Catalysed by UDP-N-acetylmuramoyl-tripeptide--D-alanyl-D-alanine ligase: murF (CFBP1590__1169).
  UDPMurNAc(oyl-L-Ala-D-gamma-Glu-L-Lys-D-Ala-D-Ala) + di-trans,poly-cis-Undecaprenyl phosphate => MurAc(oyl-L-Ala-D-gamma-Glu-L-Lys-D-Ala-D-Ala)-diphospho-undecaprenol. UDPMurNAc(oyl-L-Ala-D-gamma-Glu-L-Lys-D-Ala-D-Ala) + di-trans,poly-cis-Undecaprenyl phosphate <=> UMP + MurAc(oyl-L-Ala-D-gamma-Glu-L-Lys-D-Ala-D-Ala)-diphospho-undecaprenol (R05629, EC 2.7.8.13). Catalysed by phospho-N-acetylmuramoyl-pentapeptide-transferase: mraY (CFBP1590__1170).
  MurAc(oyl-L-Ala-D-gamma-Glu-L-Lys-D-Ala-D-Ala)-diphospho-undecaprenol => Undecaprenyl-diphospho-N-acetylmuramoyl-(N-acetylglucosamine)-L-alanyl-gamma-D-glutamyl-L-lysyl-D-alanyl-D-alanine. MurAc(oyl-L-Ala-D-gamma-Glu-L-Lys-D-Ala-D-Ala)-diphospho-undecaprenol + UDP-N-acetyl-alpha-D-glucosamine <=> Undecaprenyl-diphospho-N-acetylmuramoyl-(N-acetylglucosamine)-L-alanyl-gamma-D-glutamyl-L-lysyl-D-alanyl-D-alanine + UDP (R05662, EC 2.4.1.227). Catalysed by UDP-N-acetylglucosamine--N-acetylmuramyl-(pentapeptide) pyrophosphoryl-undecaprenol N-acetylglucosamine transferase: murG (CFBP1590__1173).
  UDP-N-acetylmuramoyl-L-alanyl-D-glutamate => UDP-N-acetylmuramoyl-L-alanyl-gamma-D-glutamyl-meso-2,6-diaminopimelate. ATP + UDP-N-acetylmuramoyl-L-alanyl-D-glutamate + meso-2,6-Diaminoheptanedioate <=> ADP + Orthophosphate + UDP-N-acetylmuramoyl-L-alanyl-gamma-D-glutamyl-meso-2,6-diaminopimelate (R02788, EC 6.3.2.13). Catalysed by UDP-N-acetylmuramoyl-L-alanyl-D-glutamate--2,6-diaminopimelate ligase: murE (CFBP1590__1168).
  UDP-N-acetylmuramoyl-L-alanyl-gamma-D-glutamyl-meso-2,6-diaminopimelate + D-Alanyl-D-alanine => UDP-N-acetylmuramoyl-L-alanyl-D-glutamyl-6-carboxy-L-lysyl-D-alanyl-D-alanine. ATP + UDP-N-acetylmuramoyl-L-alanyl-gamma-D-glutamyl-meso-2,6-diaminopimelate + D-Alanyl-D-alanine <=> ADP + Orthophosphate + UDP-N-acetylmuramoyl-L-alanyl-D-glutamyl-6-carboxy-L-lysyl-D-alanyl-D-alanine (R04617, EC 6.3.2.10). Catalysed by UDP-N-acetylmuramoyl-tripeptide--D-alanyl-D-alanine ligase: murF.
  UDP-N-acetylmuramoyl-L-alanyl-D-glutamyl-6-carboxy-L-lysyl-D-alanyl-D-alanine + di-trans,poly-cis-Undecaprenyl phosphate => Undecaprenyl-diphospho-N-acetylmuramoyl-L-alanyl-D-glutamyl-meso-2,6-diaminopimeloyl-D-alanyl-D-alanine. UDP-N-acetylmuramoyl-L-alanyl-D-glutamyl-6-carboxy-L-lysyl-D-alanyl-D-alanine + di-trans,poly-cis-Undecaprenyl phosphate <=> UMP + Undecaprenyl-diphospho-N-acetylmuramoyl-L-alanyl-D-glutamyl-meso-2,6-diaminopimeloyl-D-alanyl-D-alanine (R05630, EC 2.7.8.13). Catalysed by phospho-N-acetylmuramoyl-pentapeptide-transferase: mraY.
  Undecaprenyl-diphospho-N-acetylmuramoyl-L-alanyl-D-glutamyl-meso-2,6-diaminopimeloyl-D-alanyl-D-alanine => Undecaprenyl-diphospho-N-acetylmuramoyl-(N-acetylglucosamine)-L-alanyl-D-glutamyl-meso-2,6-diaminopimeloyl-D-alanyl-D-alanine. Undecaprenyl-diphospho-N-acetylmuramoyl-L-alanyl-D-glutamyl-meso-2,6-diaminopimeloyl-D-alanyl-D-alanine + UDP-N-acetyl-alpha-D-glucosamine <=> Undecaprenyl-diphospho-N-acetylmuramoyl-(N-acetylglucosamine)-L-alanyl-D-glutamyl-meso-2,6-diaminopimeloyl-D-alanyl-D-alanine + UDP (R05032, EC 2.4.1.227). Catalysed by UDP-N-acetylglucosamine--N-acetylmuramyl-(pentapeptide) pyrophosphoryl-undecaprenol N-acetylglucosamine transferase: murG.
  UDP-N-acetyl-3-(1-carboxyvinyl)-D-glucosamine => UDP-N-acetylmuramate. UDP-N-acetylmuramate + NADP+ <=> UDP-N-acetyl-3-(1-carboxyvinyl)-D-glucosamine + NADPH + H+ (R03192, EC 1.3.1.98). Catalysed by UDP-N-acetylmuramate dehydrogenase: murB.
  D-Alanine <=> D-Alanyl-D-alanine. ATP + 2 D-Alanine <=> ADP + Orthophosphate + D-Alanyl-D-alanine (R01150, EC 6.3.2.4). Catalysed by D-alanine-D-alanine ligase: ddlB (CFBP1590__1175), ddlA (CFBP1590__1374).
  trans,trans-Farnesyl diphosphate => di-trans,poly-cis-Undecaprenyl diphosphate. trans,trans-Farnesyl diphosphate + 8 Isopentenyl diphosphate <=> di-trans,poly-cis-Undecaprenyl diphosphate + 8 Diphosphate (R06447, EC 2.5.1.31). Catalysed by undecaprenyl diphosphate synthase: uppS (CFBP1590__4042).
  di-trans,poly-cis-Undecaprenyl diphosphate => di-trans,poly-cis-Undecaprenyl phosphate. di-trans,poly-cis-Undecaprenyl diphosphate + H2O <=> di-trans,poly-cis-Undecaprenyl phosphate + Orthophosphate (R05627, EC 3.6.1.27). Catalysed by undecaprenyl-diphosphatase: uppP (CFBP1590__3043).

[Other genes on the map]
  ftsI (CFBP1590__1167): Peptidoglycan synthase FtsI [K03587; EC 3.4.16.4]
  ftsW (CFBP1590__1172): peptidoglycan glycosyltransferase [K03588; EC 2.4.99.28]
  mtgA (CFBP1590__4888): Monofunctional biosynthetic peptidoglycan transglycosylase [K03814; EC 2.4.99.28]
  mrcB (CFBP1590__4465): Penicillin-binding protein 1B [K05365; EC 2.4.99.28, 3.4.16.4]
  mrcA (CFBP1590__4974): Penicillin-binding protein 1A [K05366; EC 2.4.99.28, 3.4.16.4]
  pbpC (CFBP1590_0883): Penicillin-binding protein 1C [K05367; EC 2.4.99.28]
  mrdA (CFBP1590_0840): Penicillin-binding protein 2 [K05515; EC 3.4.16.4]
  mrdA (CFBP1590__3109): Penicillin-binding protein 2 [K05515; EC 3.4.16.4]
  mrdB (CFBP1590_0841): peptidoglycan glycosyltransferase [K05837; EC 2.4.99.28]
  dacC (CFBP1590_0845): D-alanyl-D-alanine carboxypeptidase DacC [K07258; EC 3.4.16.4]
  CFBP1590__2159: D-alanyl-D-alanine carboxypeptidase/D-alanyl-D-alanine-endopeptidase [K07259; EC 3.4.16.4, 3.4.21.-]
